Carbon fixation in photosynthetic organisms in unclassified Tyzzerella (metagenomic species pangenome msp_0767)
Subsystem of Gut microbiome atlas model msp_0767, a genome-scale metabolic model of unclassified Tyzzerella (metagenomic species pangenome msp_0767). It holds 4 reactions.
The model file names no subsystems; reactions are grouped by the subsystem or pathway that their identifiers have in BiGG, VMH, KEGG or MetaCyc, so a group may be only a fragment of its pathway.

1. D-Fructose 6-phosphate:D-glyceraldehyde-3-phosphate glycolaldehyde, EC 2.2.1.1
   D-fructose-6-phosphate + Glyceraldehyde3-phosphate ⇌ D-Xylulose5-phosphate + D-Erythrose4-phosphate  (cytosol)

2. Sedoheptulose 1,7-bisphosphate D-glyceraldehyde-3-phosphate-lyase, EC 4.1.2.13
   Sedoheptulose 1,7-bisphosphate ⇌ Glycerone-phosphate + D-Erythrose4-phosphate  (cytosol)

3. ATP:D-ribulose-5-phosphate 1-phosphotransferase, EC 2.7.1.19
   ATP + D-Ribulose5-phosphate → ADP + D-Ribulose 1,5-bisphosphate  (cytosol)

4. D-Ribulose 1,5-bisphosphate carboxy-lyase (dimerizing), EC 4.1.1.39
   H2O + CO2 + D-Ribulose 1,5-bisphosphate → 2 H+ + 2 3-Phosphoglycerate  (cytosol)